4-aminobutanoate degradation in Penicillium solitum

Class: Amino-acid degradation. Proteins placed by automatic annotation (unreviewed entries).

Member: succinate-semialdehyde dehydrogenase (NAD(+)) (EC 1.2.1.24); succinate-semialdehyde dehydrogenase [NAD(P)(+)] (EC 1.2.1.16); succinate-semialdehyde dehydrogenase (NADP(+)) (EC 1.2.1.79). Genes: PENSOL_c065G06495 (A0A1V6QJ64), PENSOL_c026G04717 (A0A1V6QZ93), PENSOL_c002G01154 (A0A1V6RLG3)
  succinate semialdehyde + NAD(+) + H2O = succinate + NADH + 2 H(+) [RHEA:13217]
  succinate semialdehyde + NADP(+) + H2O = succinate + NADPH + 2 H(+) [RHEA:13213]
